Coenzyme metabolism > chlorophyll metabolism > chlorophyll biosynthesis > divinyl chlorophyllide-a 8-vinyl-reductase (DVR)
Hordeum vulgare, MapMan bin assignment (PLAZA 5.0)

Identifier: 7.13.1.7
Parent bin: Coenzyme metabolism > chlorophyll metabolism > chlorophyll biosynthesis

Genes assigned to this bin (1):
- Horvu_MOREX_4H01G262400
